Fatty acid degradation - Scomber scombrus (Atlantic mackerel)
KEGG pathway ssco00071
Organism: Scomber scombrus (Atlantic mackerel) (Eukaryotes > Animals > Fishes > other Teleostei)
The steps and any description are KEGG's general ones. This genome's genes are matched to them by orthology.
Class: Metabolism > Lipid metabolism

beta-Oxidation (module M00087, complete in this genome)
Step 1: Palmitoyl-CoA => trans-Hexadec-2-enoyl-CoA. Palmitoyl-CoA + FAD <=> trans-Hexadec-2-enoyl-CoA + FADH2 (R01279, EC 1.3.3.6, 1.3.8.7, 1.3.8.8, 1.3.8.9). Catalysed by acyl-CoA oxidase: acox1 (133989033), acox3 (134005417); acyl-CoA dehydrogenase: acadm (133990873); long-chain-acyl-CoA dehydrogenase: 133976609, 133976610; very long chain acyl-CoA dehydrogenase: acadvl (134005782).
Step 2: trans-Hexadec-2-enoyl-CoA <=> (S)-3-Hydroxyhexadecanoyl-CoA. (S)-3-Hydroxyhexadecanoyl-CoA <=> trans-Hexadec-2-enoyl-CoA + H2O (R04738, EC 4.2.1.17). Catalysed by enoyl-CoA hydratase: echs1 (133991665); enoyl-CoA hydratase / 3-hydroxyacyl-CoA dehydrogenase / 3,2-trans-enoyl-CoA isomerase: ehhadh (133993468); enoyl-CoA hydratase / long-chain 3-hydroxyacyl-CoA dehydrogenase: hadhab (134001066).
Step 3: (S)-3-Hydroxyhexadecanoyl-CoA <=> 3-Oxopalmitoyl-CoA. (S)-3-Hydroxyhexadecanoyl-CoA + NAD+ <=> 3-Oxopalmitoyl-CoA + NADH + H+ (R04737, EC 1.1.1.211, 1.1.1.35). Catalysed by 3-hydroxyacyl-CoA dehydrogenase: hadh (133990713); enoyl-CoA hydratase / 3-hydroxyacyl-CoA dehydrogenase / 3,2-trans-enoyl-CoA isomerase: ehhadh; enoyl-CoA hydratase / long-chain 3-hydroxyacyl-CoA dehydrogenase: hadhab.
Step 4: 3-Oxopalmitoyl-CoA <=> Tetradecanoyl-CoA + Acetyl-CoA. Tetradecanoyl-CoA + Acetyl-CoA <=> CoA + 3-Oxopalmitoyl-CoA (R03991, EC 2.3.1.16). Catalysed by acetyl-CoA acyltransferase 2: acaa2 (133979093); acetyl-CoA acyltransferase: hadhb (133997436); acetyl-CoA acyltransferase 1: acaa1 (133999982).
Step 5: Tetradecanoyl-CoA => trans-Tetradec-2-enoyl-CoA. Tetradecanoyl-CoA + FAD <=> trans-Tetradec-2-enoyl-CoA + FADH2 (R03990, EC 1.3.3.6, 1.3.8.7, 1.3.8.8, 1.3.8.9). Catalysed by acyl-CoA oxidase: acox1, acox3; acyl-CoA dehydrogenase: acadm; long-chain-acyl-CoA dehydrogenase: 133976609, 133976610; very long chain acyl-CoA dehydrogenase: acadvl.
Step 6: trans-Tetradec-2-enoyl-CoA <=> (S)-3-Hydroxytetradecanoyl-CoA. (S)-3-Hydroxytetradecanoyl-CoA <=> trans-Tetradec-2-enoyl-CoA + H2O (R04740, EC 4.2.1.17). Catalysed by enoyl-CoA hydratase: echs1; enoyl-CoA hydratase / 3-hydroxyacyl-CoA dehydrogenase / 3,2-trans-enoyl-CoA isomerase: ehhadh; enoyl-CoA hydratase / long-chain 3-hydroxyacyl-CoA dehydrogenase: hadhab.
Step 7: (S)-3-Hydroxytetradecanoyl-CoA <=> 3-Oxotetradecanoyl-CoA. (S)-3-Hydroxytetradecanoyl-CoA + NAD+ <=> 3-Oxotetradecanoyl-CoA + NADH (R04739, EC 1.1.1.211, 1.1.1.35). Catalysed by 3-hydroxyacyl-CoA dehydrogenase: hadh; enoyl-CoA hydratase / 3-hydroxyacyl-CoA dehydrogenase / 3,2-trans-enoyl-CoA isomerase: ehhadh; enoyl-CoA hydratase / long-chain 3-hydroxyacyl-CoA dehydrogenase: hadhab.
Step 8: 3-Oxotetradecanoyl-CoA <=> Lauroyl-CoA + Acetyl-CoA. Lauroyl-CoA + Acetyl-CoA <=> CoA + 3-Oxotetradecanoyl-CoA (R03858, EC 2.3.1.16). Catalysed by acetyl-CoA acyltransferase 2: acaa2; acetyl-CoA acyltransferase: hadhb; acetyl-CoA acyltransferase 1: acaa1.
Step 9: Lauroyl-CoA => 2-trans-Dodecenoyl-CoA. Lauroyl-CoA + FAD <=> 2-trans-Dodecenoyl-CoA + FADH2 (R03857, EC 1.3.3.6, 1.3.8.7, 1.3.8.8). Catalysed by acyl-CoA oxidase: acox1, acox3; acyl-CoA dehydrogenase: acadm; long-chain-acyl-CoA dehydrogenase: 133976609, 133976610.
Step 10: 2-trans-Dodecenoyl-CoA <=> (S)-3-Hydroxydodecanoyl-CoA. (S)-3-Hydroxydodecanoyl-CoA <=> 2-trans-Dodecenoyl-CoA + H2O (R04170, EC 4.2.1.17). Catalysed by enoyl-CoA hydratase: echs1; enoyl-CoA hydratase / 3-hydroxyacyl-CoA dehydrogenase / 3,2-trans-enoyl-CoA isomerase: ehhadh; enoyl-CoA hydratase / long-chain 3-hydroxyacyl-CoA dehydrogenase: hadhab.
Step 11: (S)-3-Hydroxydodecanoyl-CoA <=> 3-Oxododecanoyl-CoA. (S)-3-Hydroxydodecanoyl-CoA + NAD+ <=> 3-Oxododecanoyl-CoA + NADH + H+ (R04741, EC 1.1.1.211, 1.1.1.35). Catalysed by 3-hydroxyacyl-CoA dehydrogenase: hadh; enoyl-CoA hydratase / 3-hydroxyacyl-CoA dehydrogenase / 3,2-trans-enoyl-CoA isomerase: ehhadh; enoyl-CoA hydratase / long-chain 3-hydroxyacyl-CoA dehydrogenase: hadhab.
Step 12: 3-Oxododecanoyl-CoA <=> Decanoyl-CoA + Acetyl-CoA. Decanoyl-CoA + Acetyl-CoA <=> CoA + 3-Oxododecanoyl-CoA (R04742, EC 2.3.1.16). Catalysed by acetyl-CoA acyltransferase 2: acaa2; acetyl-CoA acyltransferase: hadhb; acetyl-CoA acyltransferase 1: acaa1.
Step 13: Decanoyl-CoA => trans-Dec-2-enoyl-CoA. Decanoyl-CoA + FAD <=> trans-Dec-2-enoyl-CoA + FADH2 (R04754, EC 1.3.3.6, 1.3.8.7, 1.3.8.8). Catalysed by acyl-CoA oxidase: acox1, acox3; acyl-CoA dehydrogenase: acadm; long-chain-acyl-CoA dehydrogenase: 133976609, 133976610.
Step 14: trans-Dec-2-enoyl-CoA <=> (S)-Hydroxydecanoyl-CoA. (S)-Hydroxydecanoyl-CoA <=> trans-Dec-2-enoyl-CoA + H2O (R04744, EC 4.2.1.17). Catalysed by enoyl-CoA hydratase: echs1; enoyl-CoA hydratase / 3-hydroxyacyl-CoA dehydrogenase / 3,2-trans-enoyl-CoA isomerase: ehhadh; enoyl-CoA hydratase / long-chain 3-hydroxyacyl-CoA dehydrogenase: hadhab.
Step 15: (S)-Hydroxydecanoyl-CoA <=> 3-Oxodecanoyl-CoA. (S)-Hydroxydecanoyl-CoA + NAD+ <=> 3-Oxodecanoyl-CoA + NADH + H+ (R04743, EC 1.1.1.211, 1.1.1.35). Catalysed by 3-hydroxyacyl-CoA dehydrogenase: hadh; enoyl-CoA hydratase / 3-hydroxyacyl-CoA dehydrogenase / 3,2-trans-enoyl-CoA isomerase: ehhadh; enoyl-CoA hydratase / long-chain 3-hydroxyacyl-CoA dehydrogenase: hadhab.
Step 16: 3-Oxodecanoyl-CoA <=> Octanoyl-CoA + Acetyl-CoA. Octanoyl-CoA + Acetyl-CoA <=> CoA + 3-Oxodecanoyl-CoA (R03778, EC 2.3.1.16). Catalysed by acetyl-CoA acyltransferase 2: acaa2; acetyl-CoA acyltransferase: hadhb; acetyl-CoA acyltransferase 1: acaa1.
Step 17: Octanoyl-CoA => trans-Oct-2-enoyl-CoA. Octanoyl-CoA + FAD <=> trans-Oct-2-enoyl-CoA + FADH2 (R03777, EC 1.3.3.6, 1.3.8.7, 1.3.8.8). Catalysed by acyl-CoA oxidase: acox1, acox3; acyl-CoA dehydrogenase: acadm; long-chain-acyl-CoA dehydrogenase: 133976609, 133976610.
Step 18: trans-Oct-2-enoyl-CoA <=> (S)-3-Hydroxyoctanoyl-CoA. (S)-3-Hydroxyoctanoyl-CoA <=> trans-Oct-2-enoyl-CoA + H2O (R04746, EC 4.2.1.17). Catalysed by enoyl-CoA hydratase: echs1; enoyl-CoA hydratase / 3-hydroxyacyl-CoA dehydrogenase / 3,2-trans-enoyl-CoA isomerase: ehhadh; enoyl-CoA hydratase / long-chain 3-hydroxyacyl-CoA dehydrogenase: hadhab.
Step 19: (S)-3-Hydroxyoctanoyl-CoA <=> 3-Oxooctanoyl-CoA. (S)-3-Hydroxyoctanoyl-CoA + NAD+ <=> 3-Oxooctanoyl-CoA + NADH + H+ (R04745, EC 1.1.1.211, 1.1.1.35). Catalysed by 3-hydroxyacyl-CoA dehydrogenase: hadh; enoyl-CoA hydratase / 3-hydroxyacyl-CoA dehydrogenase / 3,2-trans-enoyl-CoA isomerase: ehhadh; enoyl-CoA hydratase / long-chain 3-hydroxyacyl-CoA dehydrogenase: hadhab.
Step 20: 3-Oxooctanoyl-CoA <=> Hexanoyl-CoA + Acetyl-CoA. Hexanoyl-CoA + Acetyl-CoA <=> CoA + 3-Oxooctanoyl-CoA (R04747, EC 2.3.1.16). Catalysed by acetyl-CoA acyltransferase 2: acaa2; acetyl-CoA acyltransferase: hadhb; acetyl-CoA acyltransferase 1: acaa1.
Step 21: Hexanoyl-CoA => trans-Hex-2-enoyl-CoA. Hexanoyl-CoA + FAD <=> trans-Hex-2-enoyl-CoA + FADH2 (R04751, EC 1.3.3.6, 1.3.8.1, 1.3.8.5, 1.3.8.7, 1.3.8.8). Catalysed by acyl-CoA oxidase: acox1, acox3; butyryl-CoA dehydrogenase: acads (133995326); acyl-CoA dehydrogenase: acadm; long-chain-acyl-CoA dehydrogenase: 133976609, 133976610; short-chain 2-methylacyl-CoA dehydrogenase: acadsb (134003261).
Step 22: trans-Hex-2-enoyl-CoA <=> (S)-Hydroxyhexanoyl-CoA. (S)-Hydroxyhexanoyl-CoA <=> trans-Hex-2-enoyl-CoA + H2O (R04749, EC 4.2.1.17). Catalysed by enoyl-CoA hydratase: echs1; enoyl-CoA hydratase / 3-hydroxyacyl-CoA dehydrogenase / 3,2-trans-enoyl-CoA isomerase: ehhadh; enoyl-CoA hydratase / long-chain 3-hydroxyacyl-CoA dehydrogenase: hadhab.
Step 23: (S)-Hydroxyhexanoyl-CoA <=> 3-Oxohexanoyl-CoA. (S)-Hydroxyhexanoyl-CoA + NAD+ <=> 3-Oxohexanoyl-CoA + NADH + H+ (R04748, EC 1.1.1.211, 1.1.1.35). Catalysed by 3-hydroxyacyl-CoA dehydrogenase: hadh; enoyl-CoA hydratase / 3-hydroxyacyl-CoA dehydrogenase / 3,2-trans-enoyl-CoA isomerase: ehhadh; enoyl-CoA hydratase / long-chain 3-hydroxyacyl-CoA dehydrogenase: hadhab.
Step 24: 3-Oxohexanoyl-CoA <=> Butanoyl-CoA + Acetyl-CoA. Acetyl-CoA + Butanoyl-CoA <=> CoA + 3-Oxohexanoyl-CoA (R01177, EC 2.3.1.16, 2.3.1.9). Catalysed by acetyl-CoA C-acetyltransferase: acat1 (133994447), acat2 (133997513); acetyl-CoA acyltransferase 2: acaa2; acetyl-CoA acyltransferase: hadhb; acetyl-CoA acyltransferase 1: acaa1.
Step 25: Butanoyl-CoA => Crotonoyl-CoA. Butanoyl-CoA + FAD <=> FADH2 + Crotonoyl-CoA (R01175, EC 1.3.3.6, 1.3.8.1, 1.3.8.7). Catalysed by acyl-CoA oxidase: acox1, acox3; butyryl-CoA dehydrogenase: acads; acyl-CoA dehydrogenase: acadm; short-chain 2-methylacyl-CoA dehydrogenase: acadsb.
Step 26: Crotonoyl-CoA <=> (S)-3-Hydroxybutanoyl-CoA. (S)-3-Hydroxybutanoyl-CoA <=> Crotonoyl-CoA + H2O (R03026, EC 4.2.1.17). Catalysed by enoyl-CoA hydratase: echs1; enoyl-CoA hydratase / 3-hydroxyacyl-CoA dehydrogenase / 3,2-trans-enoyl-CoA isomerase: ehhadh; enoyl-CoA hydratase / long-chain 3-hydroxyacyl-CoA dehydrogenase: hadhab.
Step 27: (S)-3-Hydroxybutanoyl-CoA <=> Acetoacetyl-CoA. (S)-3-Hydroxybutanoyl-CoA + NAD+ <=> Acetoacetyl-CoA + NADH + H+ (R01975, EC 1.1.1.35). Catalysed by 3-hydroxyacyl-CoA dehydrogenase: hadh; enoyl-CoA hydratase / 3-hydroxyacyl-CoA dehydrogenase / 3,2-trans-enoyl-CoA isomerase: ehhadh.
Step 28: Acetoacetyl-CoA <=> Acetyl-CoA. 2 Acetyl-CoA <=> CoA + Acetoacetyl-CoA (R00238, EC 2.3.1.16, 2.3.1.9). Catalysed by acetyl-CoA C-acetyltransferase: acat1, acat2; acetyl-CoA acyltransferase 2: acaa2; acetyl-CoA acyltransferase: hadhb; acetyl-CoA acyltransferase 1: acaa1.

Further reactions
- Hexadecanoic acid <=> Palmitoyl-CoA. ATP + Hexadecanoic acid + CoA <=> AMP + Palmitoyl-CoA + Diphosphate (R01280, EC 6.2.1.3). Catalysed by long-chain-fatty-acid---CoA ligase: acsl2 (133979726), acsl3a (133980387), 133985667, acsl4a (133985888), acsl3b (133990530), acsl1a (133992209), acsl6 (133994572), acsl5 (134003233); long-chain-fatty-acid---CoA ligase: 133979472, acsbg1 (133982038), acsbg2 (133984310).
- L-Palmitoylcarnitine => Palmitoyl-CoA. Palmitoyl-CoA + L-Carnitine <=> CoA + L-Palmitoylcarnitine (R01923, EC 2.3.1.21). Catalysed by carnitine O-palmitoyltransferase 1, liver isoform: cpt1ab (133981412), cpt1b (133982553), cpt1a2b (134000118), 134002995; carnitine O-palmitoyltransferase 2: cpt2 (133984317).
- Glutaryl-CoA => Crotonoyl-CoA. Glutaryl-CoA + FAD <=> FADH2 + Crotonoyl-CoA + CO2 (R02487, EC 1.3.8.6). Catalysed by glutaryl-CoA dehydrogenase: gcdha (133992806), gcdhb (133999539).
- cis,cis-3,6-Dodecadienoyl-CoA <=> trans,cis-Lauro-2,6-dienoyl-CoA (R04756, EC 5.3.3.8). Catalysed by enoyl-CoA hydratase / 3-hydroxyacyl-CoA dehydrogenase / 3,2-trans-enoyl-CoA isomerase: ehhadh; Delta3-Delta2-enoyl-CoA isomerase: eci1 (133999741), 133999742; Delta3-Delta2-enoyl-CoA isomerase: eci2 (134002168).
- Primary alcohol <=> Aldehyde. Primary alcohol + NAD+ <=> Aldehyde + NADH + H+ (R00623, EC 1.1.1.1). Catalysed by S-(hydroxymethyl)glutathione dehydrogenase / alcohol dehydrogenase: 133985513, 133985885, 134001335, 134001336, 134001337.
- Aldehyde <=> Fatty acid. Aldehyde + NAD+ + H2O <=> Fatty acid + NADH + H+ (R00631, EC 1.2.1.3). Catalysed by aldehyde dehydrogenase (NAD+): 133980394, 133980396, 133982847, aldh3a2b (133993693), aldh16a1 (134000097); aldehyde dehydrogenase family 9 member A1: aldh9a1a.1 (133984320), aldh9a1b (133990261); aldehyde dehydrogenase family 7 member A1: aldh7a1 (133984779).
- Fatty acid => omega-Hydroxy fatty acid. Fatty acid + Oxygen + [Reduced NADPH---hemoprotein reductase] <=> omega-Hydroxy fatty acid + [Oxidized NADPH---hemoprotein reductase] + H2O (R01348, EC 1.14.14.80). Catalysed by long-chain fatty acid omega-monooxygenase: cyp2u1 (133996166).

Modules complete in this genome
- beta-Oxidation, acyl-CoA synthesis (M00086)
- beta-Oxidation (M00087)
